Sorghum bicolor: enzymatic reactions outside pathways, EC 3.6 (part 2 of 14)

Source: SorghumCyc

Reactions (part 2 of 14):
- GTP + H2O <=> GDP + phosphate (EC 3.6.5.3; 3.6.5.3-RXN)
   enzyme: metallothionein-like protein 1, putative, encoded by Sb03g006090.1 (SB03G006090.1), Sb01g049670.1 (SB01G049670.1), Sb09g001280.1 (SB09G001280.1), Sb09g001320.1 (SB09G001320.1), Sb08g018820.1 (SB08G018820.1), Sb05g027670.1 (SB05G027670.1)
   enzyme: 60S ribosomal protein L26-1, putative, expressed, encoded by Sb03g006610.1 (SB03G006610.1)
   enzyme: peptidyl-tRNA hydrolase, putative, expressed, encoded by Sb03g007130.1 (SB03G007130.1), Sb03g031890.1 (SB03G031890.1), Sb09g027420.1 (SB09G027420.1), Sb01g035470.1 (SB01G035470.1)
   enzyme: expressed protein, encoded by Sb03g007220.1 (SB03G007220.1), Sb03g008220.1 (SB03G008220.1), Sb03g009620.1 (SB03G009620.1), Sb03g012450.1 (SB03G012450.1), Sb03g012630.1 (SB03G012630.1), Sb03g025940.1 (SB03G025940.1), Sb03g029860.1 (SB03G029860.1), Sb03g030850.1 (SB03G030850.1), Sb03g031820.1 (SB03G031820.1), Sb03g035310.1 (SB03G035310.1), Sb03g036480.1 (SB03G036480.1), Sb03g038010.1 (SB03G038010.1), Sb03g038670.1 (SB03G038670.1), Sb03g041420.1 (SB03G041420.1), Sb03g044330.1 (SB03G044330.1), Sb03g044830.1 (SB03G044830.1), Sb03g045205.1 (SB03G045205.1), Sb03g045430.1 (SB03G045430.1), Sb02g002650.1 (SB02G002650.1), Sb02g003330.1 (SB02G003330.1), Sb02g019520.1 (SB02G019520.1), Sb02g022930.1 (SB02G022930.1), Sb02g031290.1 (SB02G031290.1), Sb02g037180.1 (SB02G037180.1), Sb02g040410.1 (SB02G040410.1), Sb01g008620.1 (SB01G008620.1), Sb01g011640.1 (SB01G011640.1), Sb01g013410.1 (SB01G013410.1), Sb01g015200.1 (SB01G015200.1), Sb01g047660.1 (SB01G047660.1), Sb01g019290.1 (SB01G019290.1), Sb10g001300.1 (SB10G001300.1), Sb10g003530.1 (SB10G003530.1), Sb10g010490.1 (SB10G010490.1), Sb10g027020.1 (SB10G027020.1), Sb10g027090.1 (SB10G027090.1), Sb10g027660.1 (SB10G027660.1), Sb10g029660.1 (SB10G029660.1), Sb09g001610.1 (SB09G001610.1), Sb09g004330.1 (SB09G004330.1), Sb09g004330.2 (SB09G004330.2), Sb09g006160.1 (SB09G006160.1), Sb09g006450.1 (SB09G006450.1), Sb09g016440.1 (SB09G016440.1), Sb09g017080.1 (SB09G017080.1), Sb09g018480.1 (SB09G018480.1), Sb09g020490.1 (SB09G020490.1), Sb09g021450.1 (SB09G021450.1), Sb09g023120.1 (SB09G023120.1), Sb09g023720.1 (SB09G023720.1), Sb09g028275.1 (SB09G028275.1), Sb09g029660.1 (SB09G029660.1), Sb01g029100.1 (SB01G029100.1), Sb08g002190.1 (SB08G002190.1), Sb08g002210.1 (SB08G002210.1), Sb08g002230.1 (SB08G002230.1), Sb08g004100.1 (SB08G004100.1), Sb08g015801.1 (SB08G015801.1), Sb08g016250.1 (SB08G016250.1), Sb08g018760.1 (SB08G018760.1), Sb08g018860.1 (SB08G018860.1), Sb08g021920.1 (SB08G021920.1), Sb07g000580.1 (SB07G000580.1), Sb07g001440.1 (SB07G001440.1), Sb07g001630.1 (SB07G001630.1), Sb07g003110.1 (SB07G003110.1), Sb07g003120.1 (SB07G003120.1), Sb07g003190.1 (SB07G003190.1), Sb06g015200.1 (SB06G015200.1), Sb06g015290.1 (SB06G015290.1), Sb06g015560.1 (SB06G015560.1), Sb06g022610.1 (SB06G022610.1), Sb06g027100.1 (SB06G027100.1), Sb06g027750.1 (SB06G027750.1), Sb05g001380.1 (SB05G001380.1), Sb05g001390.1 (SB05G001390.1), Sb05g006970.1 (SB05G006970.1), Sb05g020800.1 (SB05G020800.1), Sb04g001100.1 (SB04G001100.1), Sb04g002415.1 (SB04G002415.1), Sb04g004220.1 (SB04G004220.1), Sb04g004450.1 (SB04G004450.1), Sb04g004470.1 (SB04G004470.1), Sb04g005560.1 (SB04G005560.1), Sb04g006570.1 (SB04G006570.1), Sb01g037240.1 (SB01G037240.1), Sb04g021400.1 (SB04G021400.1), Sb04g021480.1 (SB04G021480.1), Sb04g021680.1 (SB04G021680.1), Sb04g022520.1 (SB04G022520.1), Sb04g026450.1 (SB04G026450.1), Sb04g027060.1 (SB04G027060.1), Sb04g030680.1 (SB04G030680.1), Sb04g035730.1 (SB04G035730.1), Sb04g036620.1 (SB04G036620.1), Sb03g000810.1 (SB03G000810.1), Sb01g038880.1 (SB01G038880.1), Sb03g001540.1 (SB03G001540.1), Sb03g002350.1 (SB03G002350.1)
   enzyme: type I hypersensitivity, encoded by Sb03g007395.1 (SB03G007395.1), Sb03g042235.1 (SB03G042235.1), Sb09g000720.1 (SB09G000720.1)
   enzyme: synaptobrevin family protein, expressed, encoded by Sb03g007750.1 (SB03G007750.1), Sb01g039410.1 (SB01G039410.1), Sb03g035990.1 (SB03G035990.1), Sb01g049570.1 (SB01G049570.1), Sb02g005730.1 (SB02G005730.1), Sb02g007620.1 (SB02G007620.1), Sb01g046130.1 (SB01G046130.1), Sb01g004700.1 (SB01G004700.1), Sb01g047240.1 (SB01G047240.1), Sb01g011480.1 (SB01G011480.1), Sb01g021260.1 (SB01G021260.1), Sb10g005060.1 (SB10G005060.1), Sb10g023480.1 (SB10G023480.1), Sb09g004030.1 (SB09G004030.1), Sb08g004850.1 (SB08G004850.1), Sb08g023170.1 (SB08G023170.1), Sb08g023180.1 (SB08G023180.1), Sb07g000290.1 (SB07G000290.1), Sb07g003140.1 (SB07G003140.1), Sb07g024140.1 (SB07G024140.1), Sb07g024140.2 (SB07G024140.2), Sb07g024140.3 (SB07G024140.3), Sb06g016295.1 (SB06G016295.1), Sb06g023320.1 (SB06G023320.1), Sb06g025690.1 (SB06G025690.1), Sb06g033000.1 (SB06G033000.1), Sb05g005700.1 (SB05G005700.1), Sb04g022100.1 (SB04G022100.1), Sb04g027190.1 (SB04G027190.1), Sb04g036310.1 (SB04G036310.1), Sb03g002590.1 (SB03G002590.1), Sb03g002600.1 (SB03G002600.1)
   enzyme: leucyl-tRNA synthetase, putative, expressed, encoded by Sb03g007890.1 (SB03G007890.1)
   enzyme: HGA6, putative, expressed, encoded by Sb03g007900.1 (SB03G007900.1)
   enzyme: homeobox-leucine zipper protein HAT7, putative, expressed, encoded by Sb03g008090.1 (SB03G008090.1), Sb03g029330.1 (SB03G029330.1), Sb03g030782.1 (SB03G030782.1), Sb01g042030.1 (SB01G042030.1), Sb02g026150.1 (SB02G026150.1), Sb02g027300.1 (SB02G027300.1), Sb02g030470.1 (SB02G030470.1), Sb01g044620.1 (SB01G044620.1), Sb02g030660.1 (SB02G030660.1), Sb01g045740.1 (SB01G045740.1), Sb10g002740.1 (SB10G002740.1), Sb10g002750.1 (SB10G002750.1), Sb01g022420.1 (SB01G022420.1), Sb10g006820.1 (SB10G006820.1), Sb01g027430.1 (SB01G027430.1), Sb01g028160.1 (SB01G028160.1), Sb01g029000.1 (SB01G029000.1), Sb07g002780.1 (SB07G002780.1), Sb07g005180.1 (SB07G005180.1), Sb07g022620.1 (SB07G022620.1), Sb07g029150.1 (SB07G029150.1), Sb06g024000.1 (SB06G024000.1), Sb06g024480.1 (SB06G024480.1), Sb06g025750.1 (SB06G025750.1), Sb06g029270.1 (SB06G029270.1), Sb04g023410.1 (SB04G023410.1), Sb04g033380.1 (SB04G033380.1), Sb04g034580.1 (SB04G034580.1)
   enzyme: regulation of transcription, encoded by Sb01g039550.1 (SB01G039550.1)
   enzyme: tetracycline transport, encoded by Sb03g008450.1 (SB03G008450.1)
   enzyme: oxidoreductase, FAD/FMN-binding family protein, expressed, encoded by Sb03g008470.1 (SB03G008470.1), Sb03g008860.1 (SB03G008860.1), Sb03g037940.1 (SB03G037940.1), Sb03g040720.1 (SB03G040720.1), Sb03g041920.1 (SB03G041920.1), Sb03g041920.2 (SB03G041920.2), Sb03g042210.1 (SB03G042210.1), Sb02g002620.1 (SB02G002620.1), Sb02g006680.1 (SB02G006680.1), Sb02g023960.1 (SB02G023960.1), Sb02g024593.1 (SB02G024593.1), Sb02g028870.1 (SB02G028870.1), Sb02g029460.1 (SB02G029460.1), Sb02g032220.1 (SB02G032220.1), Sb02g032230.1 (SB02G032230.1), Sb02g036620.1 (SB02G036620.1), Sb02g043210.1 (SB02G043210.1), Sb02g043270.1 (SB02G043270.1), Sb01g003710.1 (SB01G003710.1), Sb01g006410.1 (SB01G006410.1), Sb01g014310.1 (SB01G014310.1), Sb01g048130.1 (SB01G048130.1), Sb10g000460.1 (SB10G000460.1), Sb10g002120.1 (SB10G002120.1), Sb10g007290.1 (SB10G007290.1), Sb10g007300.1 (SB10G007300.1), Sb10g007310.1 (SB10G007310.1), Sb10g007320.1 (SB10G007320.1), Sb10g007330.1 (SB10G007330.1), Sb10g020850.1 (SB10G020850.1), Sb10g020860.1 (SB10G020860.1), Sb10g027100.1 (SB10G027100.1), Sb10g030770.1 (SB10G030770.1), Sb09g000520.1 (SB09G000520.1), Sb09g008000.1 (SB09G008000.1), Sb09g020590.1 (SB09G020590.1), Sb09g020750.1 (SB09G020750.1), Sb09g021780.1 (SB09G021780.1), Sb01g028450.1 (SB01G028450.1), Sb08g006330.1 (SB08G006330.1), Sb08g007360.1 (SB08G007360.1), Sb08g014060.1 (SB08G014060.1), Sb08g021050.1 (SB08G021050.1), Sb08g021080.1 (SB08G021080.1), Sb08g022560.1 (SB08G022560.1), Sb01g030760.1 (SB01G030760.1), Sb07g000470.1 (SB07G000470.1), Sb07g001400.1 (SB07G001400.1), Sb07g001550.1 (SB07G001550.1), Sb07g005610.1 (SB07G005610.1), Sb07g021400.1 (SB07G021400.1), Sb07g022500.1 (SB07G022500.1), Sb07g027650.1 (SB07G027650.1), Sb06g017190.1 (SB06G017190.1), Sb06g017190.2 (SB06G017190.2), Sb06g017670.1 (SB06G017670.1), Sb06g017680.1 (SB06G017680.1), Sb06g017700.1 (SB06G017700.1), Sb06g017720.1 (SB06G017720.1), Sb06g019010.1 (SB06G019010.1), Sb06g023780.1 (SB06G023780.1), Sb01g048730.1 (SB01G048730.1), Sb06g028800.1 (SB06G028800.1), Sb06g034010.1 (SB06G034010.1), Sb05g001590.1 (SB05G001590.1), Sb05g003400.1 (SB05G003400.1), Sb05g005450.1 (SB05G005450.1), Sb05g008290.1 (SB05G008290.1), Sb05g024550.1 (SB05G024550.1), Sb01g036560.1 (SB01G036560.1), Sb01g036590.1 (SB01G036590.1), Sb04g009180.1 (SB04G009180.1), Sb04g022672.1 (SB04G022672.1), Sb04g022980.1 (SB04G022980.1), Sb04g023990.1 (SB04G023990.1), Sb04g026440.1 (SB04G026440.1), Sb04g028015.1 (SB04G028015.1), Sb04g033570.1 (SB04G033570.1), Sb04g036340.1 (SB04G036340.1), Sb04g036640.1 (SB04G036640.1), Sb03g000330.1 (SB03G000330.1)
   enzyme: asparaginyl-tRNA synthetase, putative, expressed, encoded by Sb01g039570.1 (SB01G039570.1), Sb02g033440.1 (SB02G033440.1), Sb01g010060.1 (SB01G010060.1)
   enzyme: SCP-like extracellular protein, encoded by Sb03g008840.1 (SB03G008840.1), Sb02g001880.1 (SB02G001880.1), Sb02g002130.1 (SB02G002130.1), Sb02g002150.1 (SB02G002150.1), Sb02g008970.1 (SB02G008970.1), Sb02g028680.1 (SB02G028680.1), Sb01g006940.1 (SB01G006940.1), Sb01g008640.1 (SB01G008640.1), Sb01g009100.1 (SB01G009100.1), Sb10g001940.1 (SB10G001940.1), Sb10g024580.1 (SB10G024580.1), Sb08g022830.1 (SB08G022830.1), Sb01g032200.1 (SB01G032200.1), Sb06g003180.1 (SB06G003180.1), Sb06g027580.1 (SB06G027580.1), Sb04g006300.1 (SB04G006300.1), Sb04g006350.1 (SB04G006350.1), Sb04g027790.1 (SB04G027790.1), Sb04g035310.1 (SB04G035310.1), Sb04g035320.1 (SB04G035320.1), Sb04g035330.1 (SB04G035330.1), Sb04g035340.1 (SB04G035340.1)
   enzyme: peptidase M48, Ste24p, putative, expressed, encoded by Sb03g009150.1 (SB03G009150.1), Sb03g009150.2 (SB03G009150.2), Sb03g009580.1 (SB03G009580.1), Sb03g012070.1 (SB03G012070.1), Sb03g012070.2 (SB03G012070.2), Sb03g044550.1 (SB03G044550.1), Sb03g044550.2 (SB03G044550.2), Sb03g047030.1 (SB03G047030.1), Sb02g032450.1 (SB02G032450.1), Sb01g001760.1 (SB01G001760.1), Sb01g047380.1 (SB01G047380.1), Sb09g002710.1 (SB09G002710.1), Sb09g022590.1 (SB09G022590.1), Sb09g022590.2 (SB09G022590.2), Sb09g026148.1 (SB09G026148.1), Sb01g031220.1 (SB01G031220.1), Sb05g016830.1 (SB05G016830.1), Sb04g008580.1 (SB04G008580.1), Sb03g002380.1 (SB03G002380.1), Sb03g003160.1 (SB03G003160.1)
   enzyme: 40S ribosomal protein S5, putative, expressed, encoded by Sb03g009210.1 (SB03G009210.1), Sb03g009210.2 (SB03G009210.2)
   enzyme: GDSL-like Lipase/Acylhydrolase family protein, expressed, encoded by Sb03g009300.1 (SB03G009300.1), Sb03g026750.1 (SB03G026750.1), Sb03g033460.1 (SB03G033460.1), Sb03g034560.1 (SB03G034560.1), Sb03g038590.1 (SB03G038590.1), Sb03g046440.1 (SB03G046440.1), Sb02g002860.1 (SB02G002860.1), Sb02g002870.1 (SB02G002870.1), Sb02g012990.1 (SB02G012990.1), Sb02g019550.1 (SB02G019550.1), Sb02g031310.1 (SB02G031310.1), Sb02g042280.1 (SB02G042280.1), Sb01g000430.1 (SB01G000430.1), Sb01g011850.1 (SB01G011850.1), Sb01g015860.1 (SB01G015860.1), Sb01g015890.1 (SB01G015890.1), Sb01g020000.1 (SB01G020000.1), Sb01g021130.1 (SB01G021130.1), Sb10g000370.1 (SB10G000370.1), Sb10g003340.1 (SB10G003340.1), Sb10g003420.1 (SB10G003420.1), Sb10g008190.1 (SB10G008190.1), Sb10g009310.1 (SB10G009310.1), Sb10g022150.1 (SB10G022150.1), Sb10g024300.1 (SB10G024300.1), Sb10g024910.1 (SB10G024910.1), Sb10g025850.1 (SB10G025850.1), Sb10g026470.1 (SB10G026470.1), Sb10g027580.1 (SB10G027580.1), Sb01g026440.1 (SB01G026440.1), Sb10g030530.1 (SB10G030530.1), Sb10g030540.1 (SB10G030540.1), Sb10g030550.1 (SB10G030550.1), Sb10g030560.1 (SB10G030560.1), Sb10g030570.1 (SB10G030570.1), Sb10g030570.2 (SB10G030570.2), Sb01g027030.1 (SB01G027030.1), Sb09g020670.1 (SB09G020670.1), Sb09g023010.1 (SB09G023010.1), Sb09g025780.1 (SB09G025780.1), Sb08g007150.1 (SB08G007150.1), Sb08g007150.2 (SB08G007150.2), Sb08g018530.1 (SB08G018530.1), Sb08g021590.1 (SB08G021590.1), Sb07g001270.1 (SB07G001270.1), Sb07g023530.1 (SB07G023530.1), Sb06g019980.1 (SB06G019980.1), Sb06g021990.1 (SB06G021990.1), Sb06g025270.1 (SB06G025270.1), Sb06g025280.1 (SB06G025280.1), Sb06g025290.1 (SB06G025290.1), Sb06g026120.1 (SB06G026120.1), Sb04g000310.1 (SB04G000310.1), Sb04g001560.1 (SB04G001560.1), Sb04g005970.1 (SB04G005970.1), Sb04g006050.1 (SB04G006050.1), Sb04g006070.1 (SB04G006070.1), Sb01g037330.1 (SB01G037330.1), Sb04g026060.1 (SB04G026060.1), Sb04g026060.2 (SB04G026060.2), Sb04g028415.1 (SB04G028415.1), Sb04g028415.2 (SB04G028415.2), Sb04g028830.1 (SB04G028830.1), Sb04g032260.1 (SB04G032260.1), Sb04g032260.2 (SB04G032260.2), Sb04g032270.1 (SB04G032270.1), Sb04g037130.1 (SB04G037130.1)
   enzyme: type II proteinase inhibitor family protein, expressed, encoded by Sb03g009360.1 (SB03G009360.1), Sb03g009370.1 (SB03G009370.1), Sb01g008960.1 (SB01G008960.1)
   enzyme: 50S ribosomal protein L3-2, chloroplast precursor, putative, expressed, encoded by Sb03g009550.1 (SB03G009550.1), Sb03g005220.1 (SB03G005220.1)
   enzyme: glycerol-3-phosphate acyltransferase 1, putative, encoded by Sb03g009610.1 (SB03G009610.1), Sb03g012330.1 (SB03G012330.1), Sb03g028780.1 (SB03G028780.1), Sb03g040260.1 (SB03G040260.1), Sb01g046100.1 (SB01G046100.1), Sb01g002490.1 (SB01G002490.1), Sb01g008880.1 (SB01G008880.1), Sb01g022140.1 (SB01G022140.1), Sb09g022020.1 (SB09G022020.1), Sb09g022430.1 (SB09G022430.1), Sb09g026000.1 (SB09G026000.1), Sb08g018310.1 (SB08G018310.1), Sb07g002660.1 (SB07G002660.1), Sb05g026580.1 (SB05G026580.1), Sb04g001060.1 (SB04G001060.1)
   enzyme: alpha,alpha-trehalose-phosphate synthase, putative, expressed, encoded by Sb03g009770.1 (SB03G009770.1), Sb04g035560.1 (SB04G035560.1)
   enzyme: pectinesterase-4 precursor, putative, expressed, encoded by Sb03g009790.1 (SB03G009790.1), Sb03g012410.1 (SB03G012410.1), Sb03g012820.1 (SB03G012820.1), Sb03g012830.1 (SB03G012830.1), Sb03g022950.1 (SB03G022950.1), Sb03g028930.1 (SB03G028930.1), Sb03g034250.1 (SB03G034250.1), Sb03g036790.1 (SB03G036790.1), Sb03g041680.1 (SB03G041680.1), Sb02g012560.1 (SB02G012560.1), Sb02g025460.1 (SB02G025460.1), Sb02g028740.1 (SB02G028740.1), Sb02g038910.1 (SB02G038910.1), Sb02g041430.1 (SB02G041430.1), Sb02g041430.2 (SB02G041430.2), Sb02g042780.1 (SB02G042780.1), Sb02g043780.1 (SB02G043780.1), Sb01g022290.1 (SB01G022290.1), Sb10g006230.1 (SB10G006230.1), Sb09g017920.1 (SB09G017920.1), Sb09g026060.1 (SB09G026060.1), Sb08g018360.1 (SB08G018360.1), Sb07g006050.1 (SB07G006050.1), Sb07g022090.1 (SB07G022090.1), Sb07g022100.1 (SB07G022100.1), Sb06g017280.1 (SB06G017280.1), Sb06g018850.1 (SB06G018850.1), Sb06g021750.1 (SB06G021750.1), Sb06g024730.1 (SB06G024730.1), Sb01g033140.1 (SB01G033140.1), Sb06g028330.1 (SB06G028330.1), Sb06g030310.1 (SB06G030310.1), Sb05g000900.1 (SB05G000900.1), Sb05g006610.1 (SB05G006610.1), Sb05g026816.1 (SB05G026816.1), Sb04g011210.1 (SB04G011210.1), Sb04g025870.1 (SB04G025870.1), Sb01g037900.1 (SB01G037900.1), Sb04g031450.1 (SB04G031450.1), Sb04g035200.1 (SB04G035200.1), Sb04g037730.1 (SB04G037730.1), Sb04g037740.1 (SB04G037740.1), Sb03g000660.1 (SB03G000660.1)
   enzyme: hypothetical protein, encoded by Sb03g010000.1 (SB03G010000.1), Sb03g010010.1 (SB03G010010.1), Sb03g010880.1 (SB03G010880.1), Sb03g024361.1 (SB03G024361.1), Sb03g026870.1 (SB03G026870.1), Sb03g026880.1 (SB03G026880.1), Sb03g026900.1 (SB03G026900.1), Sb03g046765.1 (SB03G046765.1), Sb03g046767.1 (SB03G046767.1), Sb02g001535.1 (SB02G001535.1), Sb02g001570.1 (SB02G001570.1), Sb02g001616.1 (SB02G001616.1), Sb02g001630.1 (SB02G001630.1), Sb02g006990.1 (SB02G006990.1), Sb02g006990.2 (SB02G006990.2), Sb02g006990.3 (SB02G006990.3), Sb02g008000.1 (SB02G008000.1), Sb02g008030.1 (SB02G008030.1), Sb02g008940.1 (SB02G008940.1), Sb02g008945.1 (SB02G008945.1), Sb02g009030.1 (SB02G009030.1), Sb02g009060.1 (SB02G009060.1), Sb02g009070.1 (SB02G009070.1), Sb02g009080.1 (SB02G009080.1), Sb02g009090.1 (SB02G009090.1), Sb02g009190.1 (SB02G009190.1), Sb02g009200.1 (SB02G009200.1), Sb02g009240.1 (SB02G009240.1), Sb02g009290.1 (SB02G009290.1), Sb02g010710.1 (SB02G010710.1), Sb02g010710.2 (SB02G010710.2), Sb02g010715.1 (SB02G010715.1), Sb02g028980.1 (SB02G028980.1), Sb02g029270.1 (SB02G029270.1), Sb02g029963.1 (SB02G029963.1), Sb02g035900.1 (SB02G035900.1), Sb02g036155.1 (SB02G036155.1), Sb02g036160.1 (SB02G036160.1), Sb02g036170.1 (SB02G036170.1), Sb01g046590.1 (SB01G046590.1), Sb10g002411.1 (SB10G002411.1), Sb10g005320.1 (SB10G005320.1), Sb10g007530.1 (SB10G007530.1), Sb10g027720.1 (SB10G027720.1), Sb10g027730.1 (SB10G027730.1), Sb10g027740.1 (SB10G027740.1), Sb10g027750.1 (SB10G027750.1), Sb01g026455.1 (SB01G026455.1), Sb10g030490.1 (SB10G030490.1), Sb10g030500.1 (SB10G030500.1), Sb09g001380.1 (SB09G001380.1), Sb09g001950.1 (SB09G001950.1), Sb01g027340.1 (SB01G027340.1), Sb09g004350.1 (SB09G004350.1), Sb09g004390.1 (SB09G004390.1), Sb09g017120.1 (SB09G017120.1), Sb09g017120.2 (SB09G017120.2), Sb08g000920.1 (SB08G000920.1), Sb08g000945.1 (SB08G000945.1), Sb08g003420.1 (SB08G003420.1), Sb08g014065.1 (SB08G014065.1), Sb07g001050.1 (SB07G001050.1), Sb07g001050.2 (SB07G001050.2), Sb07g001210.1 (SB07G001210.1), Sb07g001460.1 (SB07G001460.1), Sb07g001470.1 (SB07G001470.1), Sb07g001477.1 (SB07G001477.1), Sb07g001520.1 (SB07G001520.1), Sb07g002050.1 (SB07G002050.1), Sb07g002415.1 (SB07G002415.1), Sb07g002760.1 (SB07G002760.1), Sb07g005770.1 (SB07G005770.1), Sb07g025780.1 (SB07G025780.1), Sb06g002090.1 (SB06G002090.1), Sb06g002100.1 (SB06G002100.1), Sb06g002105.1 (SB06G002105.1), Sb06g003780.1 (SB06G003780.1), Sb01g032350.1 (SB01G032350.1), Sb06g015120.1 (SB06G015120.1), Sb06g017410.1 (SB06G017410.1), Sb06g017420.1 (SB06G017420.1), Sb06g029473.1 (SB06G029473.1), Sb06g030200.1 (SB06G030200.1), Sb06g030710.1 (SB06G030710.1), Sb06g030715.1 (SB06G030715.1), Sb05g000850.1 (SB05G000850.1), Sb05g000865.1 (SB05G000865.1), Sb05g004240.1 (SB05G004240.1), Sb05g006290.1 (SB05G006290.1), Sb05g006310.1 (SB05G006310.1), Sb05g006350.1 (SB05G006350.1), Sb05g006357.1 (SB05G006357.1), Sb05g006420.1 (SB05G006420.1), Sb05g006460.1 (SB05G006460.1), Sb05g006490.1 (SB05G006490.1), Sb05g019620.1 (SB05G019620.1), Sb05g019760.1 (SB05G019760.1), Sb05g020240.1 (SB05G020240.1), Sb05g021720.1 (SB05G021720.1), Sb05g022446.1 (SB05G022446.1), Sb05g023785.1 (SB05G023785.1), Sb05g023790.1 (SB05G023790.1), Sb05g023800.1 (SB05G023800.1), Sb04g003990.1 (SB04G003990.1), Sb04g004190.1 (SB04G004190.1), Sb04g005220.1 (SB04G005220.1), Sb04g005800.1 (SB04G005800.1), Sb04g009860.1 (SB04G009860.1), Sb04g015010.1 (SB04G015010.1), Sb04g018950.1 (SB04G018950.1)
   enzyme: RNA polymerase sigma factor rpoD, putative, expressed, encoded by Sb01g039810.1 (SB01G039810.1)
   enzyme: ADP-ribosylation factor 1, putative, expressed, encoded by Sb03g010350.1 (SB03G010350.1), Sb03g037760.1 (SB03G037760.1), Sb03g041560.1 (SB03G041560.1), Sb02g005260.1 (SB02G005260.1), Sb02g006540.1 (SB02G006540.1), Sb02g008541.1 (SB02G008541.1), Sb01g043820.1 (SB01G043820.1), Sb02g036550.1 (SB02G036550.1), Sb02g039540.1 (SB02G039540.1), Sb01g003770.1 (SB01G003770.1), Sb01g012290.1 (SB01G012290.1), Sb10g007630.1 (SB10G007630.1), Sb01g027720.1 (SB01G027720.1), Sb09g023880.1 (SB09G023880.1), Sb07g008560.1 (SB07G008560.1), Sb01g033450.1 (SB01G033450.1), Sb05g022850.1 (SB05G022850.1), Sb04g002400.1 (SB04G002400.1), Sb04g028860.1 (SB04G028860.1), Sb04g030910.1 (SB04G030910.1), Sb04g031485.1 (SB04G031485.1)
   enzyme: RNA binding protein, putative, expressed, encoded by Sb03g010380.1 (SB03G010380.1), Sb02g034650.1 (SB02G034650.1), Sb02g034650.2 (SB02G034650.2), Sb02g034650.3 (SB02G034650.3), Sb02g034650.4 (SB02G034650.4), Sb02g034650.5 (SB02G034650.5)
   enzyme: emp24/gp25L/p24 family protein, expressed, encoded by Sb03g010590.1 (SB03G010590.1), Sb02g028880.1 (SB02G028880.1), Sb09g012090.1 (SB09G012090.1), Sb07g026885.1 (SB07G026885.1)
   enzyme: transparent testa 12 protein, putative, encoded by Sb03g010670.1 (SB03G010670.1), Sb03g025307.1 (SB03G025307.1), Sb03g031420.1 (SB03G031420.1), Sb03g035610.1 (SB03G035610.1), Sb01g041970.1 (SB01G041970.1), Sb02g000770.1 (SB02G000770.1), Sb02g027130.1 (SB02G027130.1), Sb02g027170.1 (SB02G027170.1), Sb02g027180.1 (SB02G027180.1), Sb02g028470.1 (SB02G028470.1), Sb02g030360.1 (SB02G030360.1), Sb01g044660.1 (SB01G044660.1), Sb02g034090.1 (SB02G034090.1), Sb01g045100.1 (SB01G045100.1), Sb02g034720.1 (SB02G034720.1), Sb01g000440.1 (SB01G000440.1), Sb01g001240.1 (SB01G001240.1), Sb01g001240.2 (SB01G001240.2), Sb01g001900.1 (SB01G001900.1), Sb01g014210.1 (SB01G014210.1), Sb01g016100.1 (SB01G016100.1), Sb01g016110.1 (SB01G016110.1), Sb01g016110.2 (SB01G016110.2), Sb01g016120.1 (SB01G016120.1), Sb01g016140.1 (SB01G016140.1), Sb10g014190.1 (SB10G014190.1), Sb10g022080.1 (SB10G022080.1), Sb10g029390.1 (SB10G029390.1), Sb01g026730.1 (SB01G026730.1), Sb01g026750.1 (SB01G026750.1), Sb09g017210.1 (SB09G017210.1), Sb09g017220.1 (SB09G017220.1), Sb09g027830.1 (SB09G027830.1), Sb08g001710.1 (SB08G001710.1), Sb08g021640.1 (SB08G021640.1), Sb07g005910.1 (SB07G005910.1), Sb01g031150.1 (SB01G031150.1), Sb07g023390.1 (SB07G023390.1), Sb07g023390.2 (SB07G023390.2), Sb07g023840.1 (SB07G023840.1), Sb07g024780.1 (SB07G024780.1), Sb07g024790.1 (SB07G024790.1), Sb07g025190.1 (SB07G025190.1), Sb07g027670.1 (SB07G027670.1), Sb06g010096.1 (SB06G010096.1), Sb06g025870.1 (SB06G025870.1), Sb05g001760.1 (SB05G001760.1), Sb04g011240.1 (SB04G011240.1), Sb04g011250.1 (SB04G011250.1), Sb04g011260.1 (SB04G011260.1), Sb04g031980.1 (SB04G031980.1), Sb04g037630.1 (SB04G037630.1)
   enzyme: multidomain cystatin, putative, expressed, encoded by Sb03g010730.1 (SB03G010730.1), Sb03g028330.1 (SB03G028330.1), Sb03g037370.1 (SB03G037370.1), Sb03g037370.2 (SB03G037370.2), Sb03g042170.1 (SB03G042170.1), Sb01g043320.1 (SB01G043320.1), Sb01g015950.1 (SB01G015950.1), Sb1560s002010.1 (SB1560S002010.1), Sb09g024230.1 (SB09G024230.1), Sb09g024240.1 (SB09G024240.1), Sb09g024410.1 (SB09G024410.1), Sb01g031440.1 (SB01G031440.1), Sb01g031450.1 (SB01G031450.1), Sb01g031460.1 (SB01G031460.1), Sb01g031470.1 (SB01G031470.1), Sb01g036030.1 (SB01G036030.1)
   enzyme: unnamed (annotated "PROSYN-PWY"), encoded by Sb03g010830.1 (SB03G010830.1), Sb04g026220.1 (SB04G026220.1)
   enzyme: OsAPx5 - Stromal Ascorbate Peroxidase encoding gene, expressed, encoded by Sb03g011010.1 (SB03G011010.1), Sb03g016083.1 (SB03G016083.1), Sb03g030300.1 (SB03G030300.1), Sb03g030990.1 (SB03G030990.1), Sb02g011470.1 (SB02G011470.1), Sb02g023586.1 (SB02G023586.1), Sb02g026876.1 (SB02G026876.1), Sb02g044020.1 (SB02G044020.1), Sb02g044060.1 (SB02G044060.1), Sb01g021213.1 (SB01G021213.1), Sb01g022175.1 (SB01G022175.1), Sb10g006220.1 (SB10G006220.1), Sb10g029700.1 (SB10G029700.1), Sb09g002200.1 (SB09G002200.1), Sb09g008035.1 (SB09G008035.1), Sb09g016155.1 (SB09G016155.1), Sb09g027090.1 (SB09G027090.1), Sb09g028220.1 (SB09G028220.1), Sb09g028890.1 (SB09G028890.1), Sb08g004880.1 (SB08G004880.1), Sb08g010852.1 (SB08G010852.1), Sb07g002270.1 (SB07G002270.1), Sb07g017185.1 (SB07G017185.1), Sb07g020556.1 (SB07G020556.1), Sb01g031145.1 (SB01G031145.1), Sb01g048520.1 (SB01G048520.1), Sb07g024880.1 (SB07G024880.1), Sb06g000430.1 (SB06G000430.1), Sb06g001970.1 (SB06G001970.1), Sb06g015310.1 (SB06G015310.1), Sb06g017080.1 (SB06G017080.1), Sb01g033215.1 (SB01G033215.1), Sb06g034250.1 (SB06G034250.1), Sb06g034250.2 (SB06G034250.2), Sb05g005160.1 (SB05G005160.1), Sb04g022560.1 (SB04G022560.1), Sb04g025160.1 (SB04G025160.1), Sb01g038640.1 (SB01G038640.1), Sb01g038740.1 (SB01G038740.1), Sb01g038760.1 (SB01G038760.1), Sb03g002795.1 (SB03G002795.1)
   enzyme: nucleotide binding protein, putative, expressed, encoded by Sb03g011317.1 (SB03G011317.1), Sb03g019540.1 (SB03G019540.1), Sb03g019673.1 (SB03G019673.1), Sb03g026736.1 (SB03G026736.1), Sb01g049735.1 (SB01G049735.1), Sb02g000830.1 (SB02G000830.1), Sb02g000830.2 (SB02G000830.2), Sb02g008065.1 (SB02G008065.1), Sb02g010950.1 (SB02G010950.1), Sb02g026186.1 (SB02G026186.1), Sb02g027410.1 (SB02G027410.1), Sb01g046360.1 (SB01G046360.1), Sb01g007500.1 (SB01G007500.1), Sb01g007500.2 (SB01G007500.2), Sb01g007510.1 (SB01G007510.1), Sb01g021500.1 (SB01G021500.1), Sb0011s016110.1 (SB0011S016110.1), Sb01g022405.1 (SB01G022405.1), Sb10g002920.1 (SB10G002920.1), Sb10g021350.1 (SB10G021350.1), Sb10g025620.1 (SB10G025620.1), Sb10g025620.2 (SB10G025620.2), Sb10g025620.3 (SB10G025620.3), Sb01g026675.1 (SB01G026675.1), Sb09g007660.1 (SB09G007660.1), Sb08g007675.1 (SB08G007675.1), Sb08g019630.1 (SB08G019630.1), Sb07g004115.1 (SB07G004115.1), Sb07g018131.1 (SB07G018131.1), Sb07g019880.1 (SB07G019880.1), Sb07g028900.1 (SB07G028900.1), Sb07g028960.1 (SB07G028960.1), Sb06g022120.1 (SB06G022120.1), Sb06g028070.1 (SB06G028070.1), Sb05g011450.1 (SB05G011450.1), Sb05g021173.1 (SB05G021173.1), Sb05g021440.1 (SB05G021440.1), Sb04g029210.1 (SB04G029210.1)
   enzyme: 3-5 exonuclease eri-1, putative, expressed, encoded by Sb03g011390.1 (SB03G011390.1), Sb10g012821.1 (SB10G012821.1), Sb09g019420.1 (SB09G019420.1), Sb08g021270.1 (SB08G021270.1), Sb07g006140.1 (SB07G006140.1), Sb07g006350.1 (SB07G006350.1)
